A KEGG organism pathway
Organism: Rhodococcus pseudokoreensis (Prokaryotes > Bacteria > Actinomycetota > Rhodococcus)
The steps and any description are KEGG's general ones. This genome's genes are matched to them by orthology.

Reactions:
- (-)-trans-Carveol => (-)-Carvone. (-)-trans-Carveol + NADP+ <=> (-)-Carvone + NADPH + H+ (R03114, EC 1.1.1.243). Catalysed by (-)-trans-carveol dehydrogenase: JWS13_31230.
- (3S,6R)-6-Isopropenyl-3-methyl-2-oxo-oxepanone => (5R)-6-Hydroxy-5-isopropenyl-2-methylhexanoate. (3S,6R)-6-Isopropenyl-3-methyl-2-oxo-oxepanone + H2O <=> (5R)-6-Hydroxy-5-isopropenyl-2-methylhexanoate (R06391, EC 3.1.1.83). Catalysed by epsilon-lactone hydrolase: JWS13_28455, JWS13_31000, JWS13_42110, JWS13_42175, JWS13_43350.
- (4R,7R)-4-Isopropenyl-7-methyl-2-oxo-oxepanone => (3R)-6-Hydroxy-3-isopropenyl-heptanoate. (4R,7R)-4-Isopropenyl-7-methyl-2-oxo-oxepanone + H2O <=> (3R)-6-Hydroxy-3-isopropenyl-heptanoate (R06390, EC 3.1.1.83). Catalysed by epsilon-lactone hydrolase: JWS13_28455, JWS13_31000, JWS13_42110, JWS13_42175, JWS13_43350.
- Perillyl aldehyde => Perillic acid. Perillyl aldehyde + H2O + NAD+ <=> Perillic acid + NADH + H+ (R06366, EC 1.2.1.3). Catalysed by aldehyde dehydrogenase (NAD+): JWS13_05020, JWS13_14980, JWS13_15070, JWS13_16185, JWS13_18680, JWS13_19450, JWS13_19870, JWS13_28055, JWS13_28260, JWS13_28350, JWS13_28355, JWS13_28445, JWS13_28680, JWS13_28710, JWS13_28835, JWS13_30585, JWS13_31365, JWS13_32505, JWS13_32675, JWS13_35050, JWS13_37040, JWS13_42505.
- (+)-trans-Carveol => (+)-(S)-Carvone. (+)-trans-Carveol + NAD+ <=> (+)-(S)-Carvone + NADH + H+ (R06117, EC 1.1.1.275). Catalysed by (+)-trans-carveol dehydrogenase: JWS13_37630.
- (3S,6S)-6-Isopropenyl-3-methyl-2-oxo-oxepanone => (5S)-6-Hydroxy-5-isopropenyl-2-methylhexanoate. (3S,6S)-6-Isopropenyl-3-methyl-2-oxo-oxepanone + H2O <=> (5S)-6-Hydroxy-5-isopropenyl-2-methylhexanoate (R06393, EC 3.1.1.83). Catalysed by epsilon-lactone hydrolase: JWS13_28455, JWS13_31000, JWS13_42110, JWS13_42175, JWS13_43350.
- (4S,7R)-4-Isopropenyl-7-methyl-2-oxo-oxepanone => (3S)-6-Hydroxy-3-isopropenyl-heptanoate. (4S,7R)-4-Isopropenyl-7-methyl-2-oxo-oxepanone + H2O <=> (3S)-6-Hydroxy-3-isopropenyl-heptanoate (R06392, EC 3.1.1.83). Catalysed by epsilon-lactone hydrolase: JWS13_28455, JWS13_31000, JWS13_42110, JWS13_42175, JWS13_43350.
- (R)-Limonene => Limonene-1,2-epoxide. (R)-Limonene + NADH + Oxygen + H+ <=> Limonene-1,2-epoxide + NAD+ + H2O (R06398, EC 1.14.13.107). Catalysed by limonene 1,2-monooxygenase: JWS13_23210, JWS13_31105, JWS13_31250.
- Limonene-1,2-epoxide => Limonene-1,2-diol. Limonene-1,2-epoxide + H2O <=> Limonene-1,2-diol (R05784, EC 3.3.2.8). Catalysed by limonene-1,2-epoxide hydrolase: JWS13_11870, JWS13_27055, JWS13_27335, JWS13_27345, JWS13_31130, JWS13_38395.
- (S)-Limonene => (4S)-Limonene-1,2-epoxide. (S)-Limonene + NADH + H+ + Oxygen <=> (4S)-Limonene-1,2-epoxide + NAD+ + H2O (R09385, EC 1.14.13.107). Catalysed by limonene 1,2-monooxygenase: JWS13_23210, JWS13_31105, JWS13_31250.
- (4S)-Limonene-1,2-epoxide => (1R,2R,4S)-Limonene-1,2-diol. (4S)-Limonene-1,2-epoxide + H2O <=> (1R,2R,4S)-Limonene-1,2-diol (R09387, EC 3.3.2.8). Catalysed by limonene-1,2-epoxide hydrolase: JWS13_11870, JWS13_27055, JWS13_27335, JWS13_27345, JWS13_31130, JWS13_38395.
- (S)-Limonene => (4S)-Limonene-1,2-epoxide. (S)-Limonene + NADPH + Oxygen + H+ <=> (4S)-Limonene-1,2-epoxide + NADP+ + H2O (R09389, EC 1.14.13.107). Catalysed by limonene 1,2-monooxygenase: JWS13_23210, JWS13_31105, JWS13_31250.
- (R)-Limonene => Limonene-1,2-epoxide. (R)-Limonene + NADPH + Oxygen + H+ <=> Limonene-1,2-epoxide + NADP+ + H2O (R09393, EC 1.14.13.107). Catalysed by limonene 1,2-monooxygenase: JWS13_23210, JWS13_31105, JWS13_31250.

Name of this pathway: Limonene and pinene degradation - Rhodococcus pseudokoreensis
KEGG pathway rpsk00903
Class: Metabolism > Metabolism of terpenoids and polyketides
